# Cytochrome c oxidase assembly protein COX15 homolog (COX15, UniProt Q08DG6)

Organism: Bos taurus

## Function
May be involved in the biosynthesis of heme A.

## Reactions catalysed
Heme O => Heme A